# Viral life cycle - HIV-1 - Congregibacter variabilis
KEGG pathway cvb03250
Organism: Congregibacter variabilis (Prokaryotes > Bacteria > other Gammaproteobacteria > Congregibacter)
The steps and any description are KEGG's general ones. This genome's genes are matched to them by orthology.
Class: Genetic Information Processing > Information processing in viruses

## Genes
- R0135_06875: peptidylprolyl isomerase [K03767; EC 5.2.1.8]
